N-acetylmuramate degradation in Streptomyces acidicola

Class: Amino-sugar metabolism. Proteins placed by automatic annotation (unreviewed entries).

Member: N-acetylmuramic acid 6-phosphate etherase (EC 4.2.1.126). Genes: murQ (FPZ41_33130, A0A5N8X0K2)
  N-acetyl-D-muramate 6-phosphate + H2O = N-acetyl-D-glucosamine 6-phosphate + (R)-lactate [RHEA:26410]
